Monobactam biosynthesis - Conchiformibius steedae
KEGG pathway cste00261
Organism: Conchiformibius steedae (Prokaryotes > Bacteria > Betaproteobacteria > Conchiformibius)
The steps and any description are KEGG's general ones. This genome's genes are matched to them by orthology.
Only part of this genome's gene assignments is listed here.
Class: Metabolism > Biosynthesis of other secondary metabolites

Reactions:
L-Aspartate => 4-Phospho-L-aspartate. ATP + L-Aspartate <=> ADP + 4-Phospho-L-aspartate (R00480, EC 2.7.2.4). Catalysed by aspartate kinase: H3L98_07985.
Pyruvate + L-Aspartate 4-semialdehyde => (2S,4S)-4-Hydroxy-2,3,4,5-tetrahydrodipicolinate. L-Aspartate 4-semialdehyde + Pyruvate <=> (2S,4S)-4-Hydroxy-2,3,4,5-tetrahydrodipicolinate + H2O (R10147, EC 4.3.3.7). Catalysed by 4-hydroxy-tetrahydrodipicolinate synthase: H3L98_07475.
(2S,4S)-4-Hydroxy-2,3,4,5-tetrahydrodipicolinate => 2,3,4,5-Tetrahydrodipicolinate. 2,3,4,5-Tetrahydrodipicolinate + NAD+ + H2O <=> (2S,4S)-4-Hydroxy-2,3,4,5-tetrahydrodipicolinate + NADH + H+ (R04198, EC 1.17.1.8). Catalysed by 4-hydroxy-tetrahydrodipicolinate reductase: dapB (H3L98_02590).
(2S,4S)-4-Hydroxy-2,3,4,5-tetrahydrodipicolinate => 2,3,4,5-Tetrahydrodipicolinate. 2,3,4,5-Tetrahydrodipicolinate + NADP+ + H2O <=> (2S,4S)-4-Hydroxy-2,3,4,5-tetrahydrodipicolinate + NADPH + H+ (R04199, EC 1.17.1.8). Catalysed by 4-hydroxy-tetrahydrodipicolinate reductase: dapB.

Other genes on the map:
asd (H3L98_03530): aspartate-semialdehyde dehydrogenase [K00133; EC 1.2.1.11]
